MapMan bin: Protein biosynthesis > translation initiation > mRNA loading > eIF4F mRNA unwinding complex > component eIF4E
Species: Marchantia polymorpha
Database: MapMan bin assignment (MapMan store resource 538)
Identifier: 17.3.2.3.1
Parent bin: Protein biosynthesis > translation initiation > mRNA loading > eIF4F mRNA unwinding complex

Genes assigned to this bin (1):
- mapoly0005s0006
